Alanine, aspartate and glutamate metabolism - Gilliamella apis
KEGG pathway gaq00250
Organism: Gilliamella apis (Prokaryotes > Bacteria > other Gammaproteobacteria > Gilliamella)
Derived from the reference map by orthology, which does not show that the pathway is active here.
Class: Metabolism > Amino acid metabolism

Reactions:
4-Aminobutanoate <=> Succinate semialdehyde. 4-Aminobutanoate + 2-Oxoglutarate <=> Succinate semialdehyde + L-Glutamate (R01648, EC 2.6.1.19). Catalysed by 4-aminobutyrate aminotransferase / (S)-3-amino-2-methylpropionate transaminase / 5-aminovalerate transaminase: RAM11_11905.
L-Glutamate <=> Ammonia + 2-Oxoglutarate. L-Glutamate + NADP+ + H2O <=> 2-Oxoglutarate + Ammonia + NADPH + H+ (R00248, EC 1.4.1.13). Catalysed by glutamate synthase (NADPH) large chain: gltB (RAM11_03300); glutamate synthase (NADPH) small chain: RAM11_03295.
L-Glutamine + 2-Oxoglutarate => L-Glutamate. 2 L-Glutamate + NADP+ <=> L-Glutamine + 2-Oxoglutarate + NADPH + H+ (R00114, EC 1.4.1.13). Catalysed by glutamate synthase (NADPH) large chain: gltB; glutamate synthase (NADPH) small chain: RAM11_03295.
L-Glutamate => L-Glutamine. ATP + L-Glutamate + Ammonia <=> ADP + Orthophosphate + L-Glutamine (R00253, EC 6.3.1.2). Catalysed by glutamine synthetase: glnA (RAM11_03420).
L-Glutamine => Ammonia + L-Glutamate. L-Glutamine + H2O <=> L-Glutamate + Ammonia (R00256, EC 6.3.5.5). Catalysed by carbamoyl-phosphate synthase large subunit: carB (RAM11_01890).
L-Glutamine => Carbamoyl phosphate. 2 ATP + L-Glutamine + HCO3- + H2O <=> 2 ADP + Orthophosphate + L-Glutamate + Carbamoyl phosphate (R00575, EC 6.3.5.5). Catalysed by carbamoyl-phosphate synthase large subunit: carB.
L-Glutamine => D-Glucosamine 6-phosphate. L-Glutamine + D-Fructose 6-phosphate <=> L-Glutamate + D-Glucosamine 6-phosphate (R00768, EC 2.6.1.16). Catalysed by glutamine---fructose-6-phosphate transaminase (isomerizing): glmS (RAM11_04405).
L-Glutamine => 5-Phosphoribosylamine. 5-Phosphoribosylamine + Diphosphate + L-Glutamate <=> L-Glutamine + 5-Phospho-alpha-D-ribose 1-diphosphate + H2O (R01072, EC 2.4.2.14). Catalysed by amidophosphoribosyltransferase: purF (RAM11_11340).
L-Alanine <=> Pyruvate. L-Alanine + 2-Oxoglutarate <=> Pyruvate + L-Glutamate (R00258, EC 2.6.1.2). Catalysed by alanine-synthesizing transaminase: RAM11_03200.
L-Aspartate <=> Oxaloacetate. L-Aspartate + 2-Oxoglutarate <=> Oxaloacetate + L-Glutamate (R00355, EC 2.6.1.1). Catalysed by aspartate aminotransferase: RAM11_02355.
L-Aspartate => L-Alanine. L-Aspartate <=> L-Alanine + CO2 (R00397, EC 4.1.1.12). Catalysed by aspartate 4-decarboxylase: RAM11_09890.
L-Aspartate => L-Asparagine. ATP + L-Aspartate + Ammonia <=> AMP + Diphosphate + L-Asparagine (R00483, EC 6.3.1.1). Catalysed by aspartate--ammonia ligase: asnA (RAM11_06060).
L-Asparagine => L-Aspartate. L-Asparagine + H2O <=> L-Aspartate + Ammonia (R00485, EC 3.5.1.1). Catalysed by L-asparaginase: RAM11_06600.
L-Aspartate <=> L-Asparagine. ATP + L-Aspartate + L-Glutamine + H2O <=> AMP + Diphosphate + L-Asparagine + L-Glutamate (R00578, EC 6.3.5.4). Catalysed by asparagine synthase (glutamine-hydrolysing): asnB (RAM11_00935).
L-Aspartate => N6-(1,2-Dicarboxyethyl)-AMP. GTP + IMP + L-Aspartate <=> GDP + Orthophosphate + N6-(1,2-Dicarboxyethyl)-AMP (R01135, EC 6.3.4.4). Catalysed by adenylosuccinate synthase: RAM11_01110.
N6-(1,2-Dicarboxyethyl)-AMP => Fumarate. N6-(1,2-Dicarboxyethyl)-AMP <=> Fumarate + AMP (R01083, EC 4.3.2.2). Catalysed by adenylosuccinate lyase: purB (RAM11_05850).
L-Aspartate => N-(L-Arginino)succinate. ATP + L-Citrulline + L-Aspartate <=> AMP + Diphosphate + N-(L-Arginino)succinate (R01954, EC 6.3.4.5). Catalysed by argininosuccinate synthase: RAM11_06435.
N-(L-Arginino)succinate => Fumarate. N-(L-Arginino)succinate <=> Fumarate + L-Arginine (R01086, EC 4.3.2.1). Catalysed by argininosuccinate lyase: argH (RAM11_06440).
